N(7)-methylguanine-tRNA biosynthesis in Maribacter aquivivus

Class: tRNA modification. Proteins placed by automatic annotation (unreviewed entries).

Member: tRNA (guanine(46)-N(7))-methyltransferase (EC 2.1.1.33). Genes: trmB (SAMN04488007_0380, A0A1M6JEA5)
  guanosine(46) in tRNA + S-adenosyl-L-methionine = N(7)-methylguanosine(46) in tRNA + S-adenosyl-L-homocysteine [RHEA:42708]
